MapMan bin: Photosynthesis > photophosphorylation > photosystem II > assembly > chaperone-like assembly factor (SCO2/CYO1)
Species: Durio zibethinus
Database: MapMan bin assignment (PLAZA 5.0)
Identifier: 1.1.1.3.16
Parent bin: Photosynthesis > photophosphorylation > photosystem II > assembly

Genes assigned to this bin (1):
- Duzib052G0398
